Pathway: Tryptophan metabolism - Phycisphaera mikurensis
KEGG pathway phm00380
Organism: Phycisphaera mikurensis (Prokaryotes > Bacteria > Planctomycetota > Phycisphaera)
Genes are placed on KEGG's reference pathway by orthology. The organism may not use every step.
Class: Metabolism > Amino acid metabolism

Reactions:
L-Formylkynurenine => L-Kynurenine. L-Formylkynurenine + H2O <=> Formate + L-Kynurenine (R01959, EC 3.5.1.9). Catalysed by arylformamidase: PSMK_21820.
3-Hydroxyanthranilate => Cinnavalininate. 2 3-Hydroxyanthranilate + 4 Oxygen <=> Cinnavalininate + 2 Superoxide + 2 Hydrogen peroxide + 2 H+ (R02670, EC 1.11.1.21). Catalysed by catalase-peroxidase: katG (PSMK_21060).
Formylanthranilate => Anthranilate. Formylanthranilate + H2O <=> Formate + Anthranilate (R00988, EC 3.5.1.9). Catalysed by arylformamidase: PSMK_21820.
2-Oxoadipate => Glutaryl-CoA. 2-Oxoadipate + CoA + NAD+ <=> Glutaryl-CoA + CO2 + NADH + H+ (R01933, EC 1.2.1.-). Catalysed by dihydrolipoyl dehydrogenase: lpd (PSMK_03020), lpd (PSMK_08090); 2-oxoglutarate dehydrogenase E2 component (dihydrolipoamide succinyltransferase): sucB (PSMK_31640).
5-Hydroxy-N-formylkynurenine => 5-Hydroxykynurenine. 5-Hydroxy-N-formylkynurenine + H2O <=> 5-Hydroxykynurenine + Formate (R04911, EC 3.5.1.9). Catalysed by arylformamidase: PSMK_21820.
